# Cytoskeleton organisation > nuclear dynamics > nuclear shape determination > regulatory factor (SUN3/4/5)

Organism: Cucumis sativus
Source: MapMan bin assignment (MapMan store resource 536)

Genes assigned to this bin (3):
- csav3_5g039600
- csav3_2g033260
- csav3_5g001880

Identifier: 20.4.3.4
Parent bin: Cytoskeleton organisation > nuclear dynamics > nuclear shape determination
